Tetrahydrofolate biosynthesis in Entomoplasma freundtii

Class: Cofactor biosynthesis. Proteins placed by automatic annotation (unreviewed entries).

Other members. Genes: dfrA (EFREU_v1c04660, A0A2K8NRK6)
